Styrene degradation - Lentilactobacillus curieae
KEGG pathway lcu00643
Organism: Lentilactobacillus curieae (Prokaryotes > Bacteria > Bacilli > Lentilactobacillus)
Projected from a reference pathway through KEGG orthologs, so not all of it need apply to this organism.
Class: Metabolism > Xenobiotics biodegradation and metabolism

Reactions
- Acrylamide => Acrylic acid. Acrylic acid + Ammonia <=> Acrylamide + H2O (R05551, EC 3.5.1.4). Catalysed by amidase: PL11_004785.
- 2-Phenylacetamide => Phenylacetic acid. 2-Phenylacetamide + H2O <=> Phenylacetic acid + Ammonia (R02540, EC 3.5.1.4). Catalysed by amidase: PL11_004785.
